MapMan bin: Carbohydrate metabolism > plastidial glycolysis > triosephosphate isomerase
Species: Oropetium thomaeum
Database: MapMan bin assignment (PLAZA 5.0)
Identifier: 3.12.3
Parent bin: Carbohydrate metabolism > plastidial glycolysis

Genes assigned to this bin (1):
- Ot_Chr2_g06554
